One subsystem of EMBL GEMs Bifidobacterium aesculapii DSM 26737, a genome-scale metabolic model of Bifidobacterium aesculapii DSM 26737: 8 reactions and 1 gene.
The model file names no subsystems; reactions are grouped by the subsystem or pathway that their identifiers have in BiGG, VMH, KEGG or MetaCyc, so a group may be only a fragment of its pathway.

1. Adenosine transport via diffusion (extracellular to periplasm)
   Adenosine [extracellular space] <-> Adenosine [periplasm]

2. Butanol transport via diffusion (extracellular to periplasm)
   Butanol [extracellular space] <-> Butanol [periplasm]

3. Deoxyadenosine transport via diffusion (extracellular to periplasm)
   Deoxyadenosine [extracellular space] <-> Deoxyadenosine [periplasm]

4. Deoxycytidine transport via diffusion (extracellular to periplasm)
   Deoxycytidine [extracellular space] <-> Deoxycytidine [periplasm]

5. Fe-enterobactin transport via ton system (extracellular)
   Fe-enterobactin [extracellular space] + H+ [periplasm] -> H+ [cytosol] + Fe-enterobactin [periplasm]

6. 4-hydroxyphenylacetate transport via diffusion (extracellular to periplasm)
   4-Hydroxyphenylacetate [extracellular space] <-> 4-Hydroxyphenylacetate [periplasm]
   Genes: WP_055426786.1

7. Inosine transport via diffusion (extracellular to periplasm)
   Inosine [extracellular space] <-> Inosine [periplasm]

8. Octadecenoate (n-C18:1) transport via facilitated irreversible diffusion (extracellular to periplasm)
   Octadecenoate (n-C18:1) [extracellular space] -> Octadecenoate (n-C18:1) [periplasm]

Subsystem: Transport, Outer Membrane